AGORA2 Lactobacillus dextrinicus DSM 20335, a genome-scale metabolic model of Lactobacillus dextrinicus DSM 20335: subsystems with one or two reactions
Reactions are grouped by the subsystem they have in other AGORA2 strains.

Pentose and glucuronate interconversions
1. L-arabinitol:NADP oxidoreductase (ABTOXy), EC 1.1.1.21
   L-arabinitol + NADP+ <-> L-arabinose + H+ + NADPH  (cytoplasm)
   Genes: FC84_RS08390

Tryptophan metabolism
1. Acetyl Coenzyme A C-Acetyltransferase (ACACT1r), EC 2.3.1.9
   2 Acetyl-CoA <-> Acetoacetyl-CoA + CoA  (cytoplasm)
   Genes: FC84_RS07025 or FC84_RS07025

Glutathione metabolism
1. Alanyl Aminopeptidase (Cys-Gly) (AMPTASECG), EC 3.4.11.1, 3.4.11.2, 3.4.11.23, 3.4.13.-, 3.4.13.18
   L-cysteinylglycine + H2O -> L-cysteine + Glycine  (cytoplasm)
   Genes: FC84_RS01165 or FC84_RS01645
2. Gamma-glutamyltransferase (GGTA), EC 2.3.2.2
   L-cysteinylglycine + L-glutamate -> Reduced glutathione + H2O  (cytoplasm)

Heme synthesis
1. Coproporphyrinogen Oxidase (O2 Required) (CPPPGO), EC 1.3.3.3
   Coproporphyrinogen III + 2 H+ + O2 -> 2 CO2 + 2 H2O + Protoporphyrinogen IX  (cytoplasm)
   Genes: FC84_RS03395
2. Ferrochelatase, Cytosol (FCLTc)
   Fe2+ + Protoporphyrin -> 2 H+ + Protoheme  (cytoplasm)
   Genes: FC84_RS05415

Vitamin B6 metabolism
1. Erythrose 4-phosphate dehydrogenase (E4PD), EC 1.2.1.72
   D-Erythrose 4-phosphate + H2O + NAD+ <-> 4-Phospho-D-erythronate + 2 H+ + NADH  (cytoplasm)
   Genes: FC84_RS08695
2. Pyridoxine biosynthesis glutamine amidotransferase (PLPS), EC 2.4.2.-
   Glyceraldehyde 3-phosphate + L-glutamine + D-ribulose 5-phosphate(2-) -> L-glutamate + 3 H2O + H+ + phosphate + Pyridoxal 5-phosphate  (cytoplasm)

Urea cycle
1. L-Glutamate 5-Semialdehyde Dehydratase (Spontaneous) (G5SADs)
   L-Glutamate 5-semialdehyde -> 1-Pyrroline-5-carboxylate + H2O + H+  (cytoplasm)
2. Ornithine Decarboxylase (ORNDC), EC 4.1.1.17
   H+ + Ornithine -> CO2 + Putrescine  (cytoplasm)
   Genes: FC84_RS01465

Glycine, serine, alanine, and threonine metabolism
1. Glycine Hydroxymethyltransferase, Reversible (GHMT2r), EC 2.1.2.1
   L-serine + 5,6,7,8-Tetrahydrofolate <-> Glycine + H2O + 5,10-Methylenetetrahydrofolate  (cytoplasm)
   Genes: FC84_RS00610
2. 3-Phospho-D-glycerateNAD+ 2-oxidoreductase (PGCDr), EC 1.1.1.95
   3-Phospho-D-glycerate + NAD+ <-> 3-phosphonatooxypyruvate(3-) + H+ + NADH  (cytoplasm)
   Genes: FC84_RS04430

Glutamate metabolism
1. glutamate racemase (GLUR), EC 5.1.1.3
   D-Glutamate <-> L-glutamate  (cytoplasm)
   Genes: FC84_RS07455 or FC84_RS08885 or FC84_RS04530
2. Glutamine Synthetase (GLNS), EC 6.3.1.2
   ATP + L-glutamate + Ammonium -> ADP + L-glutamine + H+ + phosphate  (cytoplasm)
   Genes: FC84_RS01615

tRNA Charging
1. Glutamyl-tRNA synthetase (GLUTRS), EC 6.1.1.17
   ATP + L-glutamate + tRNA (Glu) -> AMP + L-Glutamyl-tRNA(Glu) + Diphosphate  (cytoplasm)
   Genes: FC84_RS03505

Tetrahydrobiopterin metabolism
1. GTP Cyclohydrolase I (GTPCI), EC 3.5.4.16
   GTP + H2O -> 7,8-dihydroneopterin 3-triphosphate(4-) + Formate + H+  (cytoplasm)
   Genes: FC84_RS07655

Miscellaneous
1. Carboxylic Acid Dissociation (H2CO3D), EC 4.2.1.1
   CO2 + H2O <-> H+ + Bicarbonate  (cytoplasm)

Lysine metabolism
1. L-2-Amino-6-oxopimelate conversion to 2,3,4,5-Tetrahydrodipicolinate (spontaneous) (L2A6ODs)
   L-2-Amino-6-oxopimelate -> H2O + H+ + 2,3,4,5-Tetrahydrodipicolinate  (cytoplasm)

Oxidative phosphorylation
1. Inorganic Diphosphatase (PPA), EC 3.6.1.1
   H2O + Diphosphate -> H+ + 2 phosphate  (cytoplasm)
   Genes: FC84_RS02755

Plant polysaccharide degradation
1. raffinose hydrolyzing enzyme (RAFH), EC 3.2.1.26
   H2O + Raffinose -> D-Fructose + Melibiose  (cytoplasm)
   Genes: FC84_RS06400
2. sucrose hydrolyzing enzyme (SUCR), EC 3.2.1.26
   H2O + Sucrose -> D-Fructose + D-glucose  (cytoplasm)
   Genes: FC84_RS05210 or FC84_RS07865

ROS detoxification
1. Superoxide Dismutase (SPODM), EC 1.15.1.1
   2 H+ + 2 superoxide -> Hydrogen peroxide + O2  (cytoplasm)
   Genes: FC84_RS03600
2. hydrogen peroxide reductase (thioredoxin) (THIORDXi), EC 1.11.1.7
   Hydrogen peroxide + Reduced thioredoxin -> 2 H2O + Oxidized thioredoxin  (cytoplasm)
   Genes: FC84_RS07465

Nucleotide sugar metabolism
1. DTDPglucose 4, 6-Dehydratase (TDPGDH), EC 4.2.1.46
   dTDP-glucose(2-) -> dTDP-4-dehydro-6-deoxy-alpha-D-glucose(2-) + H2O  (cytoplasm)
   Genes: FC84_RS01430 or FC84_RS08285

Others
1. Peptide-methionine thioredoxin-disulfide S-oxidoreductase (TRDOXOX)
   H2O + Peptide-L-methionine + Oxidized thioredoxin <-> Peptide-L-methionine (R)-S-oxide + Reduced thioredoxin  (cytoplasm)
   Genes: FC84_RS05230

Sulfur metabolism
1. Thioredoxin reductase (EC 1.8.1.9) (TRDRr)
   H+ + NADPH + Oxidized thioredoxin <-> NADP+ + Reduced thioredoxin  (cytoplasm)
   Genes: FC84_RS06960 or FC84_RS07290

Glyoxylate and dicarboxylate metabolism
1. tartronate semialdehyde reductase irreversible (TRSAR)
   2-Hydroxy-3-oxopropanoate + H+ + NADH -> D-glycerate + NAD+  (cytoplasm)
   Genes: FC84_RS06095
2. tartronate semialdehyde reductase, NADP (TRSARry), EC 1.1.1.60
   2-Hydroxy-3-oxopropanoate + H+ + NADPH <-> D-glycerate + NADP+  (cytoplasm)
   Genes: FC84_RS06095

Tyrosine metabolism
1. Tyrosine Transaminase (TYRTA), EC 2.6.1.1, 2.6.1.5, 2.6.1.57, 2.6.1.9
   2-Oxoglutarate + L-tyrosine <-> 3-(4-hydroxyphenyl)pyruvate + L-glutamate  (cytoplasm)
   Genes: FC84_RS06665 or FC84_RS03625 or FC84_RS07690

Unassigned
1. ATP:(R)-Glycerate 3-Phosphotransferase Ec:2.7.1.31 (r0339)
   ATP + D-glycerate -> 3-Phospho-D-glycerate + ADP + H+  (cytoplasm)
   Genes: FC84_RS06450